Path2Models BMID000000140783: Reactions with no subsystem (part 3 of 8)
Organism: Cupriavidus taiwanensis LMG 19424
987 reactions and 961 genes.

235. MNXR21507_i, EC 4.2.1.59
   a 3R-hydroxyglutaryl-[acp] methyl ester <-> an enoylglutaryl-[acp] methyl ester + H2O  (intracellular)

236. MNXR63284_i, EC 1.1.1.36
   H(+) + NADPH + acetoacetyl-CoA <-> (R)-3-hydroxybutanoyl-CoA(4-) + NADP(+)  (intracellular)
   Genes: MetaCyc_GJNE_1337_MONOMER or MetaCyc_GJNE_1739_MONOMER

237. MNXR63991_i, EC 2.3.1.-
   CoA + a poly-β-hydroxybutyrate <-> (R)-3-hydroxybutanoyl-CoA(4-) + a poly-β-hydroxybutyrate  (intracellular)
   Genes: MetaCyc_GJNE_1335_MONOMER

238. MNXR61633_i, EC 3.1.1.75
   (R)-3-hydroxybutanoate + a poly-β-hydroxybutyrate <-> H2O + a poly-β-hydroxybutyrate  (intracellular)
   Genes: MetaCyc_GJNE_3684_MONOMER or MetaCyc_GJNE_4974_MONOMER or MetaCyc_GJNE_5340_MONOMER or MetaCyc_GJNE_5852_MONOMER or MetaCyc_GJNE_5936_MONOMER or MetaCyc_GJNE_1117_MONOMER or MetaCyc_GJNE_2210_MONOMER

239. MNXR23888_i, EC 1.1.1.100
   H(+) + a 3-oxo-petroslinoyl-[acp] + NADPH <-> a (R)-3-hydroxypetroselinoyl-[acp] + NADP(+)  (intracellular)
   Genes: MetaCyc_GJNE_716_MONOMER

240. MNXR64039_i, EC 1.1.1.100
   H(+) + a cis-delta13-3-oxo-C32:1-[acp] + NADPH <-> a cis-delta13-3-hydroxyC32:1-[acp] + NADP(+)  (intracellular)
   Genes: MetaCyc_GJNE_716_MONOMER

241. MNXR64051_i, EC 1.1.1.100
   H(+) + a cis-delta15-3-oxo-C34:1-[acp] + NADPH <-> a cis-delta15-3-hydroxyC34:1-[acp] + NADP(+)  (intracellular)
   Genes: MetaCyc_GJNE_716_MONOMER

242. MNXR62894_i, EC 1.1.1.36
   H(+) + 3-oxo-fatty acyl-CoA(4-) + NADPH <-> NADP(+) + a (3R)-3-hydroxyacyl-CoA  (intracellular)
   Genes: MetaCyc_GJNE_1337_MONOMER or MetaCyc_GJNE_1739_MONOMER

243. MNXR20609_i, EC 5.1.2.3
   a (3R)-3-hydroxyacyl-CoA <-> a (3S)-3-hydroxyacyl-CoA  (intracellular)
   Genes: MetaCyc_GJNE_1447_MONOMER

244. MNXR61444_i, EC 1.1.1.211, 1.1.1.35
   H(+) + NADH(2-) + 3-oxo-fatty acyl-CoA(4-) <-> a (3S)-3-hydroxyacyl-CoA + NAD(+)  (intracellular)
   Genes: MetaCyc_GJNE_668_MONOMER or MetaCyc_GJNE_3771_MONOMER or MetaCyc_GJNE_4658_MONOMER or MetaCyc_GJNE_5560_MONOMER or MetaCyc_GJNE_402_MONOMER or MetaCyc_GJNE_556_MONOMER or MetaCyc_GJNE_1447_MONOMER or MetaCyc_GJNE_1560_MONOMER

245. MNXR20333_i, EC 4.2.1.17, 4.2.1.74
   H2O + a trans-2-enoyl-CoA <-> a (3S)-3-hydroxyacyl-CoA  (intracellular)
   Genes: MetaCyc_GJNE_4307_MONOMER or MetaCyc_GJNE_1557_MONOMER or MetaCyc_GJNE_1561_MONOMER or MetaCyc_GJNE_3713_MONOMER or MetaCyc_GJNE_3715_MONOMER or MetaCyc_GJNE_3759_MONOMER or MetaCyc_GJNE_3807_MONOMER or MetaCyc_GJNE_3925_MONOMER or MetaCyc_GJNE_4013_MONOMER or MetaCyc_GJNE_4306_MONOMER or MetaCyc_GJNE_4808_MONOMER or MetaCyc_GJNE_4936_MONOMER or MetaCyc_GJNE_5440_MONOMER or MetaCyc_GJNE_85_MONOMER or MetaCyc_GJNE_122_MONOMER or MetaCyc_GJNE_405_MONOMER or MetaCyc_GJNE_779_MONOMER or MetaCyc_GJNE_1073_MONOMER or MetaCyc_GJNE_1309_MONOMER or MetaCyc_GJNE_1633_MONOMER or MetaCyc_GJNE_1981_MONOMER or MetaCyc_GJNE_2449_MONOMER or MetaCyc_GJNE_2663_MONOMER or MetaCyc_GJNE_2757_MONOMER or MetaCyc_GJNE_2761_MONOMER or MetaCyc_GJNE_2841_MONOMER or MetaCyc_GJNE_3048_MONOMER or MetaCyc_GJNE_3049_MONOMER

246. MNXR23950_i, EC 1.3.1.9
   H(+) + NADH(2-) + a trans oct-2-enoyl-[acp] <-> an octanoyl-[acp] + NAD(+)  (intracellular)
   Genes: MetaCyc_GJNE_1382_MONOMER or MetaCyc_GJNE_1943_MONOMER

247. MNXR23953_i, EC 1.3.1.9
   H(+) + NADH(2-) + a trans tetradec-2-enoyl-[acp] <-> a myristoyl-[acp] + NAD(+)  (intracellular)

248. MNXR63797_i, EC 2.3.1.41
   H(+) + a myristoyl-[acp] + malonyl-CoA <-> CoA + CO(2) + a 3-oxo-palmitoyl-[acp]  (intracellular)
   Genes: MetaCyc_GJNE_4672_MONOMER or MetaCyc_GJNE_2061_MONOMER or MetaCyc_GJNE_2065_MONOMER

249. MNXR37885_i, EC 2.3.1.41
   CO(2) + a 3-oxo-palmitoyl-[acp] + holo-[acyl-carrier protein] <-> a myristoyl-[acp] + a malonyl-[acp]  (intracellular)

250. MNXR37202_i, EC 2.3.1.-
   (KDO)2-(palmitoleoyl-myristoyl)-lipid A + holo-[acyl-carrier protein] <-> a myristoyl-[acp] + (KDO)2-(palmitoleoyl)-lipid IVA  (intracellular)

251. MNXR37201_i, EC 2.3.1.-
   holo-[acyl-carrier protein] + Kdo2-lipid A(6-) <-> (KDO)2-(lauroyl)-lipid IVA + a myristoyl-[acp]  (intracellular)

252. MNXR64020_i, EC 2.3.1.41
   a cis-delta11-3-oxo-C30:1-[acp] + CO(2) + holo-[acyl-carrier protein] <-> a cis-delta9-C28:1-[acp] + a malonyl-[acp]  (intracellular)
   Genes: MetaCyc_GJNE_4672_MONOMER or MetaCyc_GJNE_2061_MONOMER or MetaCyc_GJNE_2065_MONOMER

253. MNXR64045_i, EC 2.3.1.41
   a cis-delta5-C24:1-[acp] + a malonyl-[acp] <-> a cis-delta7-3-oxo-C26:1-[acp] + CO(2) + holo-[acyl-carrier protein]  (intracellular)
   Genes: MetaCyc_GJNE_4672_MONOMER or MetaCyc_GJNE_2061_MONOMER or MetaCyc_GJNE_2065_MONOMER

254. MNXR64052_i, EC 1.1.1.100
   H(+) + a cis-delta7-3-oxo-C26:1-[acp] + NADPH <-> a cis-delta7-3-hydroxyC26:1-[acp] + NADP(+)  (intracellular)
   Genes: MetaCyc_GJNE_716_MONOMER

255. RXN-14014
   (4S)-4-hydroxy-2,3,4,5-tetrahydro-(2S)-dipicolinate + NADPH + H(+) <-> (S)-2,3,4,5-tetrahydrodipicolinate(2-) + NADP(+) + H2O  (intracellular)
   Genes: MetaCyc_GJNE_2610_MONOMER or MetaCyc_GJNE_2800_MONOMER

256. MNXR64059_i, EC 1.1.1.100
   H(+) + a cis,cis-delta19,37-3-oxo-C56:2-[acp] + NADPH <-> a cis,cis-delta19,37-3-hydroxy-C56:2-[acp] + NADP(+)  (intracellular)
   Genes: MetaCyc_GJNE_716_MONOMER or MetaCyc_GJNE_3428_MONOMER or MetaCyc_GJNE_3782_MONOMER or MetaCyc_GJNE_4792_MONOMER or MetaCyc_GJNE_5416_MONOMER or MetaCyc_GJNE_5533_MONOMER or MetaCyc_GJNE_2063_MONOMER or MetaCyc_GJNE_2633_MONOMER

257. MNXR64065_i, EC 1.1.1.100
   H(+) + a cis,cis-delta15,27-3-oxo-C46:2-[acp] + NADPH <-> a cis,cis-delta15,27-3-hydroxyC46:2-[acp] + NADP(+)  (intracellular)
   Genes: MetaCyc_GJNE_716_MONOMER or MetaCyc_GJNE_3428_MONOMER or MetaCyc_GJNE_3782_MONOMER or MetaCyc_GJNE_4792_MONOMER or MetaCyc_GJNE_5416_MONOMER or MetaCyc_GJNE_5533_MONOMER or MetaCyc_GJNE_2063_MONOMER or MetaCyc_GJNE_2633_MONOMER

258. MNXR64073_i, EC 1.1.1.100
   H(+) + a cis,cis-delta9,27-3-oxo-C46:2-[acp] + NADPH <-> a cis,cis-delta9,27-3-hydroxyC46:2-[acp] + NADP(+)  (intracellular)
   Genes: MetaCyc_GJNE_716_MONOMER or MetaCyc_GJNE_3428_MONOMER or MetaCyc_GJNE_3782_MONOMER or MetaCyc_GJNE_4792_MONOMER or MetaCyc_GJNE_5416_MONOMER or MetaCyc_GJNE_5533_MONOMER or MetaCyc_GJNE_2063_MONOMER or MetaCyc_GJNE_2633_MONOMER

259. MNXR62624_i, EC 1.1.1.36
   H(+) + β-ketovaleryl-CoA + NADPH <-> (R)-3-hydroxyvaleryl-CoA + NADP(+)  (intracellular)

260. MNXR24130_i, EC 1.1.1.100
   H(+) + a 3-oxo-cis-Δ5-dodecenoyl-[acp] + NADPH <-> a 3R-hydroxy cis Δ5-dodecenoyl-[acp] + NADP(+)  (intracellular)
   Genes: MetaCyc_GJNE_716_MONOMER or MetaCyc_GJNE_3428_MONOMER or MetaCyc_GJNE_3782_MONOMER or MetaCyc_GJNE_4792_MONOMER or MetaCyc_GJNE_5416_MONOMER or MetaCyc_GJNE_5533_MONOMER or MetaCyc_GJNE_2063_MONOMER or MetaCyc_GJNE_2633_MONOMER

261. MNXR24131_i, EC 4.2.1.59
   a trans-Δ3-cis-Δ5-dodecenoyl-[acp] + H2O <-> a 3R-hydroxy cis Δ5-dodecenoyl-[acp]  (intracellular)

262. MNXR64011_i, EC 1.1.1.100
   H(+) + a cis,cis-delta13,31-3-oxo-C50:2-[acp] + NADPH <-> a cis,cis-delta13,31-3-hydroxy C50:2-[acp] + NADP(+)  (intracellular)
   Genes: MetaCyc_GJNE_716_MONOMER or MetaCyc_GJNE_3428_MONOMER or MetaCyc_GJNE_3782_MONOMER or MetaCyc_GJNE_4792_MONOMER or MetaCyc_GJNE_5416_MONOMER or MetaCyc_GJNE_5533_MONOMER or MetaCyc_GJNE_2063_MONOMER or MetaCyc_GJNE_2633_MONOMER

263. MNXR23868_i, EC 1.1.1.100
   H(+) + NADPH + a 3-oxo-octanoyl-[acp] <-> a (R)-3-hydroxyoctanoyl-[acp] + NADP(+)  (intracellular)
   Genes: MetaCyc_GJNE_716_MONOMER

264. MNXR20007_i, EC 4.2.1.59
   H2O + a trans oct-2-enoyl-[acp] <-> a (R)-3-hydroxyoctanoyl-[acp]  (intracellular)

265. MNXR64037_i, EC 1.1.1.100
   H(+) + a cis,cis-delta9,21-3-oxo-C40:2-[acp] + NADPH <-> a cis,cis-delta9,21-3-hydroxyC40:2-[acp] + NADP(+)  (intracellular)
   Genes: MetaCyc_GJNE_716_MONOMER or MetaCyc_GJNE_3428_MONOMER or MetaCyc_GJNE_3782_MONOMER or MetaCyc_GJNE_4792_MONOMER or MetaCyc_GJNE_5416_MONOMER or MetaCyc_GJNE_5533_MONOMER or MetaCyc_GJNE_2063_MONOMER or MetaCyc_GJNE_2633_MONOMER

266. MNXR64025_i, EC 1.1.1.100
   H(+) + a cis,cis-delta17,35-3-oxo-C54:2-[acp] + NADPH <-> a cis,cis-delta17,35-3-hydroxyC54:2-[acp] + NADP(+)  (intracellular)
   Genes: MetaCyc_GJNE_716_MONOMER or MetaCyc_GJNE_3428_MONOMER or MetaCyc_GJNE_3782_MONOMER or MetaCyc_GJNE_4792_MONOMER or MetaCyc_GJNE_5416_MONOMER or MetaCyc_GJNE_5533_MONOMER or MetaCyc_GJNE_2063_MONOMER or MetaCyc_GJNE_2633_MONOMER

267. MNXR64058_i, EC 1.1.1.100
   H(+) + a cis,cis-delta5,17-3-oxo-C36:2-[acp] + NADPH <-> a cis,cis-delta5,17-3-hydroxyC36:2[acp] + NADP(+)  (intracellular)
   Genes: MetaCyc_GJNE_716_MONOMER or MetaCyc_GJNE_3428_MONOMER or MetaCyc_GJNE_3782_MONOMER or MetaCyc_GJNE_4792_MONOMER or MetaCyc_GJNE_5416_MONOMER or MetaCyc_GJNE_5533_MONOMER or MetaCyc_GJNE_2063_MONOMER or MetaCyc_GJNE_2633_MONOMER

268. MNXR64075_i, EC 1.1.1.100
   H(+) + a cis,cis-delta11,23-3-oxo-C42:2-[acp] + NADPH <-> a cis,cis-delta11,23-3-hydroxyC42:2-[acp] + NADP(+)  (intracellular)
   Genes: MetaCyc_GJNE_716_MONOMER or MetaCyc_GJNE_3428_MONOMER or MetaCyc_GJNE_3782_MONOMER or MetaCyc_GJNE_4792_MONOMER or MetaCyc_GJNE_5416_MONOMER or MetaCyc_GJNE_5533_MONOMER or MetaCyc_GJNE_2063_MONOMER or MetaCyc_GJNE_2633_MONOMER

269. magnesium-protoporphyrin IX monomethyl ester (oxidative) cyclase (MNXR56195_i), EC 1.14.13.81
   5 H2O + 3 NADP(+) + divinyl protochlorophyllide a <-> 3 H(+) + 3 dioxygen + 3 NADPH + magnesium-protoporphyrin IX 13-monomethyl ester  (intracellular)
   Genes: MetaCyc_GJNE_5134_MONOMER

270. R09996 (MNXR21517_i)
   dioxygen + dinitrogen <-> 2 nitric oxide  (intracellular)

271. MNXR63083_i, EC 1.7.2.-
   3 H(+) + a reduced c-type cytochrome + nitric oxide <-> ferricytochrome c + hydroxylamine  (intracellular)

272. MNXR62051_i, EC 1.7.2.1
   H2O + nitric oxide + ferricytochrome c <-> 2 H(+) + nitrite + a reduced c-type cytochrome  (intracellular)
   Genes: MetaCyc_GJNE_5227_MONOMER or MetaCyc_GJNE_5234_MONOMER

273. MNXR62554_i, EC 1.7.2.4
   H2O + 2 ferricytochrome c + dinitrogen <-> 2 H(+) + 2 a reduced c-type cytochrome + dinitrogen oxide  (intracellular)

274. MNXR62050_i, EC 1.7.2.5
   H2O + 2 ferricytochrome c + dinitrogen oxide <-> 2 H(+) + 2 a reduced c-type cytochrome + 2 nitric oxide  (intracellular)

275. MNXR61914_i, EC 1.9.3.1
   2 H2O + 4 ferricytochrome c <-> 4 a reduced c-type cytochrome + dioxygen  (intracellular)
   Genes: MetaCyc_GJNE_4966_MONOMER or MetaCyc_GJNE_4967_MONOMER or MetaCyc_GJNE_4968_MONOMER or MetaCyc_GJNE_286_MONOMER or MetaCyc_GJNE_287_MONOMER or MetaCyc_GJNE_291_MONOMER or MetaCyc_GJNE_1842_MONOMER or MetaCyc_GJNE_1843_MONOMER or MetaCyc_GJNE_1844_MONOMER or MetaCyc_GJNE_1845_MONOMER

276. MNXR63457_i, EC 1.8.2.3
   2 H(+) + 2 a reduced c-type cytochrome + elemental sulfur <-> 2 ferricytochrome c + hydrogen sulfide  (intracellular)
   Genes: MetaCyc_GJNE_3030_MONOMER

277. MNXR61999_i, EC 1.1.2.3
   (S)-lactate + 2 ferricytochrome c <-> 2 a reduced c-type cytochrome + pyruvate  (intracellular)
   Genes: MetaCyc_GJNE_1642_MONOMER

278. MNXR61920_i, EC 1.1.2.4
   2 H(+) + 2 a reduced c-type cytochrome + pyruvate <-> 2 ferricytochrome c + (R)-lactate  (intracellular)
   Genes: MetaCyc_GJNE_3984_MONOMER or MetaCyc_GJNE_4290_MONOMER or MetaCyc_GJNE_1205_MONOMER or MetaCyc_GJNE_2560_MONOMER

279. MNXR61976_i, EC 1.7.2.-
   H2O + 2 ferricytochrome c + hydroxylamine <-> 5 H(+) + nitrite + 2 a reduced c-type cytochrome  (intracellular)

280. MNXR63084_i
   a reduced c-type cytochrome + an oxidized cytochrome c554 <-> a reduced cytochrome c554 + ferricytochrome c  (intracellular)

281. MNXR64192_i, EC 1.8.2.1
   H2O + 2 ferricytochrome c + HSO(3)(-) <-> 2 a reduced c-type cytochrome + sulfate  (intracellular)
   Genes: MetaCyc_GJNE_3932_MONOMER or MetaCyc_GJNE_3933_MONOMER or MetaCyc_GJNE_3026_MONOMER or MetaCyc_GJNE_3029_MONOMER

282. MNXR61449_i, EC 1.10.2.2
   2 a reduced c-type cytochrome + L-glutamine residue <-> an ubiquinol + 2 ferricytochrome c  (intracellular)
   Genes: MetaCyc_GJNE_2850_MONOMER or MetaCyc_GJNE_2851_MONOMER or MetaCyc_GJNE_2852_MONOMER

283. MNXR61961_i, EC 1.1.5.2
   beta-D-glucose + L-glutamine residue <-> an ubiquinol + D-glucono-1,5-lactone  (intracellular)
   Genes: MetaCyc_GJNE_3653_MONOMER

284. MNXR63948_i, EC 1.3.5.2, 1.3.99.11
   (S)-dihydroorotate + L-glutamine residue <-> an ubiquinol + orotate  (intracellular)
   Genes: MetaCyc_GJNE_1300_MONOMER

285. MNXR64189_i, EC 1.3.5.1
   succinate(2-) + L-glutamine residue <-> an ubiquinol + fumarate(2-)  (intracellular)
   Genes: MetaCyc_GJNE_2122_MONOMER

286. MNXR52112_i, EC 1.3.5.4
   succinate(2-) + a menaquinone <-> a menaquinol + fumarate(2-)  (intracellular)
   Genes: MetaCyc_GJNE_2122_MONOMER

287. MNXR63934_i, EC 1.3.5.3
   protoporphyrinogen(2-) + 3 a menaquinone <-> 3 a menaquinol + Protoporphyrin  (intracellular)

288. MNXR22505_i, EC 4.3.2.1
   L-canavanine + fumarate(2-) <-> canavaninosuccinate  (intracellular)
   Genes: MetaCyc_GJNE_5079_MONOMER or MetaCyc_GJNE_2401_MONOMER

289. Choline sulfate sulfohydrolase (MNXR1156_i), EC 3.1.6.6
   H(+) + sulfate + choline <-> choline sulfate + H2O  (intracellular)
   Genes: MetaCyc_GJNE_4526_MONOMER

290. MNXR22558_i
   H(+) + nitrite + pyruvate <-> pyruvate oxime + dioxygen  (intracellular)

291. MNXR22557_i
   pyruvate + hydroxylamine <-> H2O + pyruvate oxime  (intracellular)

292. MNXR26467_i, EC 1.7.3.3
   H(+) + urate + H2O + dioxygen <-> 5-hydroxyisouric acid + hydrogen peroxide  (intracellular)
   Genes: MetaCyc_GJNE_4220_MONOMER

293. MNXR26753_i, EC 1.10.3.9
   2 plastoquinol-9 + dioxygen <-> 2 plastoquinone-9 + 2 H2O + 4 hnu  (intracellular)

294. Plastoquinol:oxidized-plastocyanin oxidoreductase (MNXR60778_i), EC 1.10.9.1, 1.10.99.1
   2 H(+) + plastoquinol-9 + 2 an oxidized plastocyanin <-> 4 H(+) + plastoquinone-9 + 2 a reduced plastocyanin  (intracellular)

295. plastocyanin:ferredoxin oxidoreductase (light-dependent) (MNXR61180_i), EC 1.97.1.12
   reduced ferredoxin + an oxidized plastocyanin <-> oxidized ferredoxin + hnu + a reduced plastocyanin  (intracellular)

296. MNXR61480_i, EC 1.2.7.3
   CO(2) + 2 reduced ferredoxin + succinyl-CoA <-> CoA + 2 oxidized ferredoxin + 2-oxoglutarate  (intracellular)

297. MNXR61606_i, EC 2.6.1.57
   2-oxoglutarate + aromatic amino acid <-> L-glutamate + an aromatic oxo-acid  (intracellular)
   Genes: MetaCyc_GJNE_4114_MONOMER

298. MNXR37935_i, EC 6.3.2.17
   a 5,10-methylene-tetrahydrofolate + ATP + L-glutamate <-> a 5,10-methylene-tetrahydrofolate + ADP + phosphate  (intracellular)
   Genes: MetaCyc_GJNE_2101_MONOMER

299. MNXR37110_i, EC 6.3.2.17
   ATP + an N10-formyl-tetrahydrofolate + L-glutamate <-> ADP + an N10-formyl-tetrahydrofolate + phosphate  (intracellular)
   Genes: MetaCyc_GJNE_2101_MONOMER

300. MNXR37108_i, EC 6.3.2.17
   a tetrahydrofolate-glutamate + ATP + L-glutamate <-> a tetrahydrofolate-glutamate + ADP + phosphate  (intracellular)
   Genes: MetaCyc_GJNE_2101_MONOMER

301. L-Lysine:2-oxoglutarate 6-aminotransferase (MNXR33709_i), EC 2.6.1.36
   2-oxoglutarate + L-lysinium(1+) <-> allysine zwitterion + L-glutamate  (intracellular)

302. MNXR63924_i, EC 2.4.1.-
   2 H(+) + diphosphate(3-) + AMP + glutamyl-queuosine at position 34 of a tRNAAsp <-> ATP + L-glutamate + queuosine at position 34 of a tRNAAsp  (intracellular)
   Genes: MetaCyc_GJNE_2199_MONOMER

303. MNXR63001_i
   L-glutamate + N-acetylglutaminylglutamine amide <-> L-glutamine zwitterion + N-acetylglutaminylglutamine  (intracellular)
   Genes: MetaCyc_GJNE_430_MONOMER or MetaCyc_GJNE_1586_MONOMER

304. MNXR63000_i
   H(+) + CoA + H2O + N-acetylglutaminylglutamine <-> acetyl-CoA(4-) + 2 L-glutamine zwitterion  (intracellular)

305. MNXR63875_i, EC 6.4.1.2
   a biotinylated [BCCP dimer] + malonyl-CoA <-> a carboxylated-biotinylated [BCCP dimer] + acetyl-CoA(4-)  (intracellular)
   Genes: MetaCyc_GJNE_1187_MONOMER or MetaCyc_GJNE_2102_MONOMER or MetaCyc_GJNE_2842_MONOMER

306. MNXR20175_i, EC 6.3.4.14
   H(+) + a carboxylated-biotinylated [BCCP dimer] + ADP + phosphate <-> ATP + bicarbonate + a biotinylated [BCCP dimer]  (intracellular)
   Genes: MetaCyc_GJNE_2641_MONOMER

307. MNXR6776_i, EC 4.1.1.31
   oxaloacetate + phosphate <-> bicarbonate + phosphoenolpyruvate  (intracellular)
   Genes: MetaCyc_GJNE_2397_MONOMER

308. MNXR61460_i, EC 1.2.1.27
   H(+) + NADH(2-) + bicarbonate + propanoyl-CoA <-> CoA + H2O + 2-methyl-3-oxopropanoate + NAD(+)  (intracellular)
   Genes: MetaCyc_GJNE_4309_MONOMER or MetaCyc_GJNE_215_MONOMER or MetaCyc_GJNE_3122_MONOMER

309. MNXR23934_i, EC 1.3.1.9
   H(+) + NADH(2-) + a trans-octadec-2-enoyl-[acp] <-> a stearoyl-[acp] + NAD(+)  (intracellular)

310. MNXR63775_i, EC 3.1.2.14
   H2O + a stearoyl-[acp] <-> H(+) + stearate + holo-[acyl-carrier protein]  (intracellular)

311. MNXR64034_i, EC 2.3.1.41
   a cis-delta11-C30:1-[acp] + a malonyl-[acp] <-> a cis-delta13-3-oxo-C32:1-[acp] + CO(2) + holo-[acyl-carrier protein]  (intracellular)
   Genes: MetaCyc_GJNE_4672_MONOMER or MetaCyc_GJNE_2061_MONOMER or MetaCyc_GJNE_2065_MONOMER

312. MNXR64047_i, EC 2.3.1.41
   a cis-delta13-C32:1-[acp] + a malonyl-[acp] <-> a cis-delta15-3-oxo-C34:1-[acp] + CO(2) + holo-[acyl-carrier protein]  (intracellular)
   Genes: MetaCyc_GJNE_4672_MONOMER or MetaCyc_GJNE_2061_MONOMER or MetaCyc_GJNE_2065_MONOMER

313. MNXR64038_i, EC 2.3.1.41
   a cis-docos-3-enoyl-[acp] + a malonyl-[acp] <-> a cis-delta5-3-oxo-C24:1-[acp] + CO(2) + holo-[acyl-carrier protein]  (intracellular)
   Genes: MetaCyc_GJNE_4672_MONOMER or MetaCyc_GJNE_2061_MONOMER or MetaCyc_GJNE_2065_MONOMER

314. MNXR47463_i, EC 2.3.1.41
   CO(2) + an acetoacetyl-[acp] + holo-[acyl-carrier protein] <-> acetyl-[acyl-carrier protein] + a malonyl-[acp]  (intracellular)

315. MNXR62017_i, EC 2.3.1.39
   H(+) + holo-[acyl-carrier protein] + malonyl-CoA <-> CoA + a malonyl-[acp]  (intracellular)
   Genes: MetaCyc_GJNE_2064_MONOMER

316. MNXR37931_i
   a cis-Δ3-decenoyl-[acp] + a malonyl-[acp] <-> a 3-oxo-cis-Δ5-dodecenoyl-[acp] + CO(2) + holo-[acyl-carrier protein]  (intracellular)

317. MNXR37887_i, EC 3.1.2.14
   H2O + a palmitoyl-[acp] <-> H(+) + palmitate + holo-[acyl-carrier protein]  (intracellular)

318. MNXR37790_i
   a 3-oxo-petroslinoyl-[acp] + CO(2) + holo-[acyl-carrier protein] <-> a Δ4-hexadecenoyl-[acp] + a malonyl-[acp]  (intracellular)

319. MNXR36778_i, EC 2.3.1.179
   a 3-oxo-cis-vaccenoyl-[acp] + CO(2) + holo-[acyl-carrier protein] <-> a palmitoleoyl-[acp] + a malonyl-[acp]  (intracellular)

320. MNXR62388_i, EC 2.3.1.180
   a 3-oxo-glutaryl-[acp] methyl ester + CoA + CO(2) <-> a malonyl-[acp] + malonyl-CoA methyl ester  (intracellular)

321. MNXR62389_i, EC 2.1.1.197
   S-adenosyl-L-homocysteine + malonyl-CoA methyl ester <-> S-adenosyl-L-methionine + malonyl-CoA  (intracellular)

322. MNXR63793_i, EC 2.3.1.41
   H(+) + a hexanoyl-[acp] + malonyl-CoA <-> CoA + CO(2) + a 3-oxo-octanoyl-[acp]  (intracellular)
   Genes: MetaCyc_GJNE_4672_MONOMER or MetaCyc_GJNE_2061_MONOMER or MetaCyc_GJNE_2065_MONOMER

323. MNXR63862_i, EC 4.1.1.41
   H(+) + (R)-methylmalonyl-CoA <-> CO(2) + propanoyl-CoA  (intracellular)

324. MNXR62672_i, EC 2.3.1.176
   CoA + 3,24-dioxocholest-4-en-26-oyl-CoA <-> 3-oxochol-4-en-24-oyl-CoA + propanoyl-CoA  (intracellular)
   Genes: MetaCyc_GJNE_1559_MONOMER

325. MNXR62686_i, EC 3.1.2.-
   2 H(+) + propanoyl-CoA + 3,24-dioxo-cholest-4-en-26-oate <-> 3-oxo-24-(isopropanoyl)-cholest-4,24-dien-26-oyl-CoA + H2O  (intracellular)

326. MNXR62077_i, EC 6.2.1.17
   diphosphate(3-) + AMP + propanoyl-CoA <-> CoA + ATP + propionate  (intracellular)
   Genes: MetaCyc_GJNE_1984_MONOMER

327. MNXR63861_i, EC 2.8.3.-
   propionate + succinyl-CoA <-> succinate(2-) + propanoyl-CoA  (intracellular)
   Genes: MetaCyc_GJNE_1263_MONOMER

328. MNXR62675_i, EC 1.2.1.-
   H(+) + NADH(2-) + propanoyl-CoA <-> CoA + NAD(+) + propanal  (intracellular)
   Genes: MetaCyc_GJNE_3616_MONOMER

329. MNXR23949_i, EC 1.3.1.9
   H(+) + NADH(2-) + a trans hex-2-enoyl-[acp] <-> a hexanoyl-[acp] + NAD(+)  (intracellular)

330. MNXR23952_i, EC 1.3.1.9
   H(+) + NADH(2-) + a trans dodec-2-enoyl-[acp] <-> a dodecanoyl-[acp] + NAD(+)  (intracellular)

331. acyl-[acyl-carrier-protein]:NAD+ oxidoreductase (MNXR56671_i), EC 1.3.1.9
   H(+) + NADH(2-) + a trans-2-enoyl-[acyl-carrier protein] <-> NAD(+) + acyl-[acyl-carrier protein]  (intracellular)
   Genes: MetaCyc_GJNE_1382_MONOMER or MetaCyc_GJNE_1943_MONOMER

332. RXN-13835
   acyl-[acyl-carrier protein] + a reduced flavodoxin + dioxygen <-> a 7-hydroxy-long-chain acyl-[acp]: + an oxidized flavodoxin + H2O  (intracellular)

333. MNXR24366_i
   H2O + dGTP(3-) + an oxidized flavodoxin <-> a reduced flavodoxin + GTP  (intracellular)

334. MNXR24363_i
   H2O + dCTP(3-) + an oxidized flavodoxin <-> a reduced flavodoxin + CTP(3-)  (intracellular)

335. MNXR24364_i
   H2O + an oxidized flavodoxin + dUTP(3-) <-> UTP (3-) + a reduced flavodoxin  (intracellular)

336. RXN-13837
   7-oxoheptanoyl-[acyl-carrier-protein]: + an oxidized flavodoxin + H2O <-> a pimelyl-[acp] + a reduced flavodoxin + H(+)  (intracellular)

337. RXN-13834
   acyl-[acyl-carrier protein] + 2 a reduced flavodoxin + 3 dioxygen <-> a pimelyl-[acp] + an n-alkanal + 2 an oxidized flavodoxin + 3 H2O + H(+)  (intracellular)

338. MNXR37414_i, EC 2.3.1.47
   H(+) + a pimelyl-[acp] + L-alanine zwitterion <-> 8-amino-7-oxononanoic acid zwitterion + CO(2) + holo-[acyl-carrier protein]  (intracellular)
   Genes: MetaCyc_GJNE_3637_MONOMER or MetaCyc_GJNE_124_MONOMER

339. MNXR37479_i
   intracellular S0 + holo-[acyl-carrier protein] <-> a perthiol + intracellular S0  (intracellular)

340. MNXR37480_i
   a DsrEFH complex + a perthiol <-> [DsrEFH complex] persulfide + holo-[acyl-carrier protein]  (intracellular)

341. MNXR21810_i
   a DsrEFH complex + [DsrC] persulfide <-> [DsrEFH complex] persulfide + a DsrC sulfur carrier protein  (intracellular)

342. MNXR21792_i
   a DsrC protein with an intramolecular disulfide bond <-> a DsrC sulfur carrier protein  (intracellular)

343. MNXR38007_i, EC 2.3.1.51
   1-palmitoyl-sn-glycerol 3-phosphate + a palmitoyl-[acp] <-> dipalmitoyl phosphatidate + holo-[acyl-carrier protein]  (intracellular)
   Genes: MetaCyc_GJNE_474_MONOMER or MetaCyc_GJNE_1213_MONOMER or MetaCyc_GJNE_2386_MONOMER

344. MNXR38093_i, EC 2.3.1.191
   H(+) + UDP-2,3-bis(3-hydroxytetradecanoyl)-D-glucosamine(2-) + holo-[acyl-carrier protein] <-> UDP-3-O-[(3R)-3-hydroxytetradecanoyl]-D-glucosamine(1-) + an (3R)-3-hydroxymyristoyl-[acp]  (intracellular)
   Genes: MetaCyc_GJNE_1661_MONOMER

345. MNXR23879_i, EC 4.2.1.59
   H2O + a trans tetradec-2-enoyl-[acp] <-> an (3R)-3-hydroxymyristoyl-[acp]  (intracellular)
   Genes: MetaCyc_GJNE_1660_MONOMER

346. MNXR23095_i
   glutathione + intracellular S0 <-> S-sulfanylglutathionate(1-)  (intracellular)

347. MNXR24790_i
   elemental sulfur + glutathione <-> S-sulfanylglutathionate(1-)  (intracellular)

348. MNXR37333_i
   2 H(+) + 2 S-sulfanylglutathionate(1-) <-> bisorganyltrisulfane + hydrogen sulfide  (intracellular)

349. MNXR22886_i, EC 4.1.1.72
   H(+) + 3-methyl-2-oxobutanoate <-> CO(2) + isobutyraldehyde  (intracellular)

350. MNXR22890_i, EC 1.1.1.1
   H(+) + NADH(2-) + isobutyraldehyde <-> isobutanol + NAD(+)  (intracellular)
   Genes: MetaCyc_GJNE_3896_MONOMER or MetaCyc_GJNE_5049_MONOMER

351. Dihydrolipoamide:NAD+ oxidoreductase (MNXR55548_i), EC 1.8.1.4
   H(+) + NADH(2-) + lipoamide <-> (R)-dihydrolipoamide + NAD(+)  (intracellular)
   Genes: MetaCyc_GJNE_4131_MONOMER or MetaCyc_GJNE_1283_MONOMER or MetaCyc_GJNE_1849_MONOMER

352. MNXR55828_i, EC 2.3.1.12
   (R)-dihydrolipoamide + acetyl-CoA(4-) <-> CoA + S-acetyldihydrolipoamide  (intracellular)
   Genes: MetaCyc_GJNE_3374_MONOMER or MetaCyc_GJNE_1281_MONOMER

353. MNXR22917_i, EC 1.8.1.4
   H(+) + NADH(2-) + a [2-oxoglutarate dehydrogenase E2 protein] N6-lipoyl-L-lysine <-> a [2-oxoglutarate dehydrogenase E2 protein] N6-dihydrolipoyl-L-lysine + NAD(+)  (intracellular)
   Genes: MetaCyc_GJNE_4131_MONOMER or MetaCyc_GJNE_1283_MONOMER or MetaCyc_GJNE_1849_MONOMER

354. MNXR61473_i, EC 1.8.1.4
   H(+) + NADH(2-) + a [lipoyl-carrier protein] N6-lipoyl-L-lysine <-> a [lipoyl-carrier protein] N6-dihydrolipoyl-L-lysine + NAD(+)  (intracellular)
   Genes: MetaCyc_GJNE_4131_MONOMER or MetaCyc_GJNE_1283_MONOMER or MetaCyc_GJNE_1849_MONOMER

355. MNXR23378_i, EC 1.8.1.4
   H(+) + NADH(2-) + a [glycine-cleavage complex H protein] N6-lipoyl-L-lysine <-> a [glycine-cleavage complex H protein] N6-dihydrolipoyl-L-lysine + NAD(+)  (intracellular)

356. MNXR20390_i, EC 2.1.2.10
   a [glycine-cleavage complex H protein] N6-aminomethyldihydrolipoyl-L-lysine + (6S)-5,6,7,8-tetrahydrofolate <-> a [glycine-cleavage complex H protein] N6-dihydrolipoyl-L-lysine + NH4(+) + (6R)-5,10-methylenetetrahydrofolate  (intracellular)
   Genes: MetaCyc_GJNE_1473_MONOMER or MetaCyc_GJNE_3077_MONOMER

357. R09093 (MNXR18591_i)
   (6R)-5,10-methylenetetrahydrofolate + H2O <-> formaldehyde + (6S)-5,6,7,8-tetrahydrofolate  (intracellular)

358. methanol:hydrogen-peroxide oxidoreductase (MNXR4427_i), EC 1.11.1.21, 1.11.1.6, 1.11.1.7
   2 H2O + formaldehyde <-> methanol + hydrogen peroxide  (intracellular)
   Genes: RALTA_RS12570 [RALTA_A2584] or RALTA_RS17430 [RALTA_B0345]

359. MNXR24752_i, EC 3.1.1.1
   H(+) + methanol + salicylate <-> methyl salicylate + H2O  (intracellular)
   Genes: MetaCyc_GJNE_415_MONOMER or MetaCyc_GJNE_4261_MONOMER or MetaCyc_GJNE_4312_MONOMER

360. MNXR62209_i, EC 3.1.1.1
   H2O + methyl (-)-jasmonate <-> H(+) + methanol + jasmonate  (intracellular)
   Genes: MetaCyc_GJNE_415_MONOMER or MetaCyc_GJNE_4261_MONOMER or MetaCyc_GJNE_4312_MONOMER

361. MNXR21002_i, EC 3.1.1.1
   H(+) + methanol + indole-3-acetate <-> methyl indole-3-acetate + H2O  (intracellular)
   Genes: MetaCyc_GJNE_415_MONOMER or MetaCyc_GJNE_4261_MONOMER or MetaCyc_GJNE_4312_MONOMER

362. MNXR62022_i, EC 3.1.1.61
   methanol + peptidyl-glutamate <-> a protein-L-glutamate--O5-methyl-ester + H2O  (intracellular)
   Genes: MetaCyc_GJNE_3472_MONOMER or MetaCyc_GJNE_4004_MONOMER or MetaCyc_GJNE_4954_MONOMER

363. MNXR61903_i, EC 2.1.1.80
   S-adenosyl-L-methionine + peptidyl-glutamate <-> a protein-L-glutamate--O5-methyl-ester + S-adenosyl-L-homocysteine  (intracellular)
   Genes: MetaCyc_GJNE_3470_MONOMER or MetaCyc_GJNE_4005_MONOMER or MetaCyc_GJNE_4951_MONOMER

364. MNXR4115_i, EC 2.1.1.130
   H(+) + precorrin-3A(7-) + S-adenosyl-L-homocysteine <-> S-adenosyl-L-methionine + precorrin-2(7-)  (intracellular)
   Genes: MetaCyc_GJNE_2463_MONOMER

365. MNXR6043_i, EC 2.1.1.107
   S-adenosyl-L-homocysteine + precorrin-2(7-) <-> S-adenosyl-L-methionine + precorrin-1(8-)  (intracellular)
   Genes: MetaCyc_GJNE_5235_MONOMER or MetaCyc_GJNE_2395_MONOMER or MetaCyc_GJNE_2463_MONOMER

366. S-adenosyl-L-methionine:uroporphyrinogen-III C-methyltransferase (MNXR5475_i), EC 2.1.1.107
   H(+) + S-adenosyl-L-homocysteine + precorrin-1(8-) <-> S-adenosyl-L-methionine + uroporphyrinogen III(8-)  (intracellular)
   Genes: MetaCyc_GJNE_5235_MONOMER or MetaCyc_GJNE_2395_MONOMER or MetaCyc_GJNE_2463_MONOMER